Organism: Emergencia timonensis CE91-St48, genome GCF_022845775.1 (Clostridia); 5 of 13 orthologous groups of one pathway present.

- PanE, Ketopantoate reductase (COG1893; EC 1.1.1.169): MWM00_RS13725 (WP_118333731.1, 309 aa)
  (R)-pantoate + NADP(+) = 2-dehydropantoate + NADPH + H(+)
- GadA, Aspartate 1-decarboxylase (COG0076; EC 4.1.1.11): MWM00_RS01810 (WP_118335913.1, 481 aa)
  L-aspartate + H(+) = beta-alanine + CO2
- CoaBC, Phosphopantothenoylcysteine synthetase (COG0452; EC 4.1.1.36;EC 6.3.2.5): MWM00_RS06835 (WP_118335974.1, 395 aa)
  N-[(R)-4-phosphopantothenoyl]-L-cysteine + H(+) = (R)-4'-phosphopantetheine + CO2; (R)-4'-phosphopantothenate + L-cysteine + CTP = N-[(R)-4-phosphopantothenoyl]-L-cysteine + CMP + diphosphate + H(+)
- CoaD, Phosphopantetheine adenylyltransferase (COG0669; EC 2.7.7.3): MWM00_RS09215 (WP_067542108.1, 161 aa)
  (R)-4'-phosphopantetheine + ATP + H(+) = 3'-dephospho-CoA + diphosphate
- CoaE, Dephospho-CoA kinase (COG0237; EC 2.7.1.24): MWM00_RS09920 (WP_067541809.1, 199 aa)
  3'-dephospho-CoA + ATP = ADP + CoA + H(+)
Not found in this genome: PanB (COG0413), PanD (COG0853), PanC (COG0414), aPPS (COG1701), CoaA (COG1072), PanK (COG5146), PoK (COG1829), CAB4 (COG1019)

Pathway or system: Pantothenate/CoA biosynthesis.
